Pathway: beta-Alanine metabolism - Moniliophthora perniciosa
KEGG pathway mpr00410
Organism: Moniliophthora perniciosa (Eukaryotes > Fungi > Basidiomycetes > Agaricomycetes)
Projected from a reference pathway through KEGG orthologs, so not all of it need apply to this organism.
Class: Metabolism > Metabolism of other amino acids

[Reactions]
* Propenoyl-CoA <=> 3-Hydroxypropionyl-CoA. 3-Hydroxypropionyl-CoA <=> Propenoyl-CoA + H2O (R03045, EC 4.2.1.17, 4.2.1.-). Catalysed by enoyl-CoA hydratase: MPER_08546; multifunctional beta-oxidation protein: MPER_12791.
* beta-Alanine => Pantothenate. ATP + (R)-Pantoate + beta-Alanine <=> AMP + Diphosphate + Pantothenate (R02473, EC 6.3.2.1). Catalysed by pantoate--beta-alanine ligase: MPER_03525.
* L-Aspartate => beta-Alanine. L-Aspartate <=> beta-Alanine + CO2 (R00489, EC 4.1.1.15). Catalysed by glutamate decarboxylase: MPER_10570.
* Spermine => Spermidine + 3-Aminopropanal. Spermine + Oxygen + H2O <=> Spermidine + 3-Aminopropanal + Hydrogen peroxide (R09076, EC 1.5.3.16). Catalysed by polyamine oxidase: MPER_10583.
* 3-Aminopropanal => beta-Alanine. 3-Aminopropanal + NAD+ + H2O <=> beta-Alanine + NADH + H+ (R00904, EC 1.2.1.3). Catalysed by aldehyde dehydrogenase (NAD+): MPER_03163, MPER_07904, MPER_11178; aldehyde dehydrogenase family 7 member A1: MPER_07485.
* Spermidine => 1,3-Diaminopropane + 4-Aminobutyraldehyde. Spermidine + Oxygen + H2O <=> 1,3-Diaminopropane + 4-Aminobutyraldehyde + Hydrogen peroxide (R01914, EC 1.5.3.14). Catalysed by polyamine oxidase: MPER_10583.
* 4-Aminobutyraldehyde => 4-Aminobutanoate. 4-Aminobutyraldehyde + NAD+ + H2O <=> 4-Aminobutanoate + NADH + H+ (R02549, EC 1.2.1.3). Catalysed by aldehyde dehydrogenase (NAD+): MPER_03163, MPER_07904, MPER_11178; aldehyde dehydrogenase family 7 member A1: MPER_07485.
* 1,3-Diaminopropane => 3-Aminopropanal. 1,3-Diaminopropane + Oxygen + H2O <=> 3-Aminopropanal + Ammonia + Hydrogen peroxide (R03139, EC 1.4.3.21). Catalysed by primary-amine oxidase: MPER_07393.

[Compounds on the reference map, across all species]
Acetyl-CoA; L-Aspartate; Malonyl-CoA; beta-Alanine; Propanoyl-CoA; Uracil; L-Histidine; 3-Oxopropanoate; Spermidine; 4-Aminobutanoate; Malonate; Carnosine; 5,6-Dihydrouracil; 4-Aminobutyraldehyde; Spermine; Propynoate; Pantothenate; Propenoyl-CoA; 1,3-Diaminopropane; 3-Hydroxypropanoate; N-Acetyl-beta-alanine; beta-Alanyl-N(pi)-methyl-L-histidine; beta-Alanyl-CoA; 3-Ureidopropionate; D-4'-Phosphopantothenate; Quinolinate; beta-Alanyl-L-arginine; beta-Alanyl-L-lysine; 3-Aminopropanal; 3-Hydroxypropionyl-CoA; beta-Nitropropanoate; 3-Aminopropiononitrile

[Related pathways]
* Fatty acid biosynthesis; Pyrimidine metabolism; Alanine, aspartate and glutamate metabolism; Arginine and proline metabolism; Cyanoamino acid metabolism; Propanoate metabolism; Pantothenate and CoA biosynthesis
